MapMan bin: Coenzyme metabolism > chlorophyll metabolism > chlorophyll biosynthesis > magnesium-chelatase complex > component CHLD
Species: Coffea canephora
Database: MapMan bin assignment (PLAZA 5.0)
Identifier: 7.13.1.1.1
Parent bin: Coenzyme metabolism > chlorophyll metabolism > chlorophyll biosynthesis > magnesium-chelatase complex

Genes assigned to this bin (1):
- Cc01_g06000
